A KEGG organism pathway
Organism: Candidatus Electronema aureum (Prokaryotes > Bacteria > Thermodesulfobacteriota > Electronema)
The steps and any description are KEGG's general ones. This genome's genes are matched to them by orthology.
Only part of this genome's gene assignments is listed here.

Reaction sequence 1 (genes listed for only part of it)
1. Pyruvate => (S)-2-Acetolactate. (S)-2-Acetolactate + CO2 <=> 2 Pyruvate (R00226, EC 2.2.1.6). Catalysed by acetolactate synthase I/II/III large subunit: LDFHOB_08060; acetolactate synthase I/III small subunit: ilvN (LDFHOB_11510).
2. (S)-2-Acetolactate <=> 3-Hydroxy-3-methyl-2-oxobutanoic acid (R05071, EC 1.1.1.86). Catalysed by ketol-acid reductoisomerase: ilvC (LDFHOB_14290).
3. 3-Hydroxy-3-methyl-2-oxobutanoic acid <=> (R)-2,3-Dihydroxy-3-methylbutanoate. (R)-2,3-Dihydroxy-3-methylbutanoate + NADP+ <=> 3-Hydroxy-3-methyl-2-oxobutanoic acid + NADPH + H+ (R04440, EC 1.1.1.86). Catalysed by ketol-acid reductoisomerase: ilvC.
Alternative to steps 2-3: (S)-2-Acetolactate => (R)-2,3-Dihydroxy-3-methylbutanoate. (R)-2,3-Dihydroxy-3-methylbutanoate + NADP+ <=> (S)-2-Acetolactate + NADPH + H+ (R04439, EC 1.1.1.86). Catalysed by ketol-acid reductoisomerase: ilvC.
4. (R)-2,3-Dihydroxy-3-methylbutanoate => 3-Methyl-2-oxobutanoic acid. (R)-2,3-Dihydroxy-3-methylbutanoate <=> 3-Methyl-2-oxobutanoic acid + H2O (R04441, EC 4.2.1.9). Catalysed by dihydroxy-acid dehydratase: ilvD (LDFHOB_05835).
5. 3-Methyl-2-oxobutanoic acid => L-Valine. Reaction R01214.
6. New starting compound: 2-Oxobutanoate => (S)-2-Aceto-2-hydroxybutanoate. Pyruvate + 2-Oxobutanoate <=> (S)-2-Aceto-2-hydroxybutanoate + CO2 (R08648, EC 2.2.1.6). Catalysed by acetolactate synthase I/II/III large subunit: LDFHOB_08060; acetolactate synthase I/III small subunit: ilvN.
7. (S)-2-Aceto-2-hydroxybutanoate <=> (R)-3-Hydroxy-3-methyl-2-oxopentanoate (R05069, EC 1.1.1.86). Catalysed by ketol-acid reductoisomerase: ilvC.
8. (R)-3-Hydroxy-3-methyl-2-oxopentanoate <=> (R)-2,3-Dihydroxy-3-methylpentanoate. (R)-2,3-Dihydroxy-3-methylpentanoate + NADP+ <=> (R)-3-Hydroxy-3-methyl-2-oxopentanoate + NADPH + H+ (R05068, EC 1.1.1.86). Catalysed by ketol-acid reductoisomerase: ilvC.
9. (R)-2,3-Dihydroxy-3-methylpentanoate => (S)-3-Methyl-2-oxopentanoic acid. (R)-2,3-Dihydroxy-3-methylpentanoate <=> (S)-3-Methyl-2-oxopentanoic acid + H2O (R05070, EC 4.2.1.9). Catalysed by dihydroxy-acid dehydratase: ilvD.
10. (S)-3-Methyl-2-oxopentanoic acid => L-Isoleucine. Reaction R02199.

Reaction sequence 2
1. 3-Methyl-2-oxobutanoic acid + Acetyl-CoA => alpha-Isopropylmalate. alpha-Isopropylmalate + CoA <=> Acetyl-CoA + 3-Methyl-2-oxobutanoic acid + H2O (R01213, EC 2.3.3.13). Catalysed by 2-isopropylmalate synthase: cimA (LDFHOB_09235), leuA (LDFHOB_11360).
2. alpha-Isopropylmalate <=> (2R,3S)-3-Isopropylmalate. alpha-Isopropylmalate <=> 2-Isopropylmaleate + H2O (R03968, EC 4.2.1.33). Catalysed by 3-isopropylmalate/(R)-2-methylmalate dehydratase small subunit: LDFHOB_08950. Then: (2R,3S)-3-Isopropylmalate <=> 2-Isopropylmaleate + H2O (R04001, EC 4.2.1.33). Catalysed by 3-isopropylmalate/(R)-2-methylmalate dehydratase small subunit: LDFHOB_08950.
3. (2R,3S)-3-Isopropylmalate => 4-Methyl-2-oxopentanoate. (2R,3S)-3-Isopropylmalate + NAD+ <=> (2S)-2-Isopropyl-3-oxosuccinate + NADH + H+ (R04426, EC 1.1.1.85). Catalysed by 3-isopropylmalate dehydrogenase: leuB (LDFHOB_10225). Then: 4-Methyl-2-oxopentanoate + CO2 <=> (2S)-2-Isopropyl-3-oxosuccinate (R01652). Non-enzymatic.

Further reactions
(R)-2-Methylmalate => 2-Methylmaleate. (R)-2-Methylmalate <=> 2-Methylmaleate + H2O (R03896, EC 4.2.1.35). Catalysed by 3-isopropylmalate/(R)-2-methylmalate dehydratase small subunit: LDFHOB_08950.
2-Methylmaleate => D-erythro-3-Methylmalate. 2-Methylmaleate + H2O <=> D-erythro-3-Methylmalate (R03898, EC 4.2.1.35). Catalysed by 3-isopropylmalate/(R)-2-methylmalate dehydratase small subunit: LDFHOB_08950.
D-erythro-3-Methylmalate => 2-Oxobutanoate. 2-Oxobutanoate + CO2 + NADH + H+ <=> D-erythro-3-Methylmalate + NAD+ (R00994, EC 1.1.1.85). Catalysed by 3-isopropylmalate dehydrogenase: leuB.

This pathway is Valine, leucine and isoleucine biosynthesis - Candidatus Electronema aureum.
KEGG pathway eaq00290
Class: Metabolism > Amino acid metabolism

Modules complete in this genome
Valine/isoleucine biosynthesis, pyruvate => valine / 2-oxobutanoate => isoleucine (M00019)
Leucine biosynthesis, 2-oxoisovalerate => 2-oxoisocaproate (M00432)
